A KEGG organism pathway
Organism: Pseudogulbenkiania sp. NH8B (Prokaryotes > Bacteria > Betaproteobacteria > Pseudogulbenkiania)
Derived from the reference map by orthology, which does not show that the pathway is active here.

[Reaction sequence 1 (genes listed for only part of it)]
Step 1: L-Glutamate => 4-Aminobutanoate. Reaction R00261. No gene is listed for this step.
Step 2: 4-Aminobutanoate <=> Succinate semialdehyde. 4-Aminobutanoate + 2-Oxoglutarate <=> Succinate semialdehyde + L-Glutamate (R01648, EC 2.6.1.19). Catalysed by 4-aminobutyrate aminotransferase: NH8B_0450.
Step 3: Succinate semialdehyde => Succinate. Succinate semialdehyde + NAD+ + H2O <=> Succinate + NADH + H+ (R00713, EC 1.2.1.16, 1.2.1.24). Catalysed by succinate-semialdehyde dehydrogenase / glutarate-semialdehyde dehydrogenase: NH8B_2538, NH8B_0449; succinate-semialdehyde dehydrogenase: NH8B_3619. Alternatively: Succinate semialdehyde + NADP+ + H2O <=> Succinate + NADPH + H+ (R00714, EC 1.2.1.16, 1.2.1.79). Catalysed by succinate-semialdehyde dehydrogenase / glutarate-semialdehyde dehydrogenase: NH8B_2538, NH8B_0449; succinate-semialdehyde dehydrogenase: NH8B_3619.

[Reaction sequence 2 (genes listed for only part of it)]
Step 1: Acetyl-CoA <=> Acetoacetyl-CoA. 2 Acetyl-CoA <=> CoA + Acetoacetyl-CoA (R00238, EC 2.3.1.9). Catalysed by acetyl-CoA C-acetyltransferase: NH8B_1485, NH8B_2008, NH8B_2779.
Step 2: Acetoacetyl-CoA + Acetyl-CoA => (S)-3-Hydroxy-3-methylglutaryl-CoA. Reaction R01978. No gene is listed for this step.
Step 3: (S)-3-Hydroxy-3-methylglutaryl-CoA => Acetoacetate + Acetyl-CoA. (S)-3-Hydroxy-3-methylglutaryl-CoA <=> Acetyl-CoA + Acetoacetate (R01360, EC 4.1.3.4). Catalysed by hydroxymethylglutaryl-CoA lyase: NH8B_2944.
Step 4: Acetoacetate <=> (R)-3-Hydroxybutanoate. (R)-3-Hydroxybutanoate + NAD+ <=> Acetoacetate + NADH + H+ (R01361, EC 1.1.1.30). Catalysed by 3-hydroxybutyrate dehydrogenase: NH8B_0220.
Step 5: From the product of step 3: Acetoacetate => Acetone. Reaction R01366. No gene is listed for this step.

[Further reactions]
  Acetoacetate => Acetoacetyl-CoA. ATP + Acetoacetate + CoA <=> AMP + Diphosphate + Acetoacetyl-CoA (R01357, EC 6.2.1.16). Catalysed by acetoacetyl-CoA synthetase: NH8B_2945, NH8B_0039, NH8B_1995.
  Succinate <=> Fumarate. Quinone + Succinate <=> Hydroquinone + Fumarate (R02164, EC 1.3.5.1). Catalysed by succinate dehydrogenase flavoprotein subunit: NH8B_1008; succinate dehydrogenase iron-sulfur subunit: NH8B_1009; succinate dehydrogenase cytochrome b subunit: NH8B_1006; succinate dehydrogenase membrane anchor subunit: NH8B_1007.
  Pyruvate => (S)-2-Acetolactate. (S)-2-Acetolactate + CO2 <=> 2 Pyruvate (R00226, EC 2.2.1.6). Catalysed by acetolactate synthase I/II/III large subunit: NH8B_3853, NH8B_1850; acetolactate synthase I/III small subunit: NH8B_3852.
  (R)-Acetoin <=> (R,R)-Butane-2,3-diol. (R,R)-Butane-2,3-diol + NAD+ <=> (R)-Acetoin + NADH + H+ (R02946, EC 1.1.1.4). Catalysed by (R,R)-butanediol dehydrogenase / meso-butanediol dehydrogenase / diacetyl reductase: NH8B_2455.
  Diacetyl => (R)-Acetoin. (R)-Acetoin + NAD+ <=> Diacetyl + NADH + H+ (R02855, EC 1.1.1.303). Catalysed by (R,R)-butanediol dehydrogenase / meso-butanediol dehydrogenase / diacetyl reductase: NH8B_2455.
  Crotonoyl-CoA <=> (S)-3-Hydroxybutanoyl-CoA. (S)-3-Hydroxybutanoyl-CoA <=> Crotonoyl-CoA + H2O (R03026, EC 4.2.1.150). Catalysed by short-chain-enoyl-CoA hydratase: NH8B_2170.
  (S)-3-Hydroxybutanoyl-CoA <=> Acetoacetyl-CoA. (S)-3-Hydroxybutanoyl-CoA + NAD+ <=> Acetoacetyl-CoA + NADH + H+ (R01975, EC 1.1.1.35). Catalysed by 3-hydroxyacyl-CoA dehydrogenase: NH8B_2011, NH8B_2631.
  (S)-3-Hydroxybutanoyl-CoA <=> Acetoacetyl-CoA. (S)-3-Hydroxybutanoyl-CoA + NADP+ <=> Acetoacetyl-CoA + NADPH + H+ (R01976, EC 1.1.1.157). Catalysed by 3-hydroxybutyryl-CoA dehydrogenase: NH8B_2169, NH8B_2826.
  (R)-3-Hydroxybutanoyl-CoA <=> Acetoacetyl-CoA. (R)-3-Hydroxybutanoyl-CoA + NADP+ <=> Acetoacetyl-CoA + NADPH + H+ (R01977, EC 1.1.1.36). Catalysed by acetoacetyl-CoA reductase: NH8B_2338.
  (R)-3-Hydroxybutanoyl-CoA <=> Crotonoyl-CoA. (R)-3-Hydroxybutanoyl-CoA <=> Crotonoyl-CoA + H2O (R03027, EC 4.2.1.55). Catalysed by 3-hydroxybutyryl-CoA dehydratase: NH8B_3503.
  (R)-3-Hydroxybutanoyl-CoA <=> Poly-beta-hydroxybutyrate. n (R)-3-Hydroxybutanoyl-CoA <=> Poly-beta-hydroxybutyrate + n CoA (R04254, EC 2.3.1.304). Catalysed by poly[(R)-3-hydroxyalkanoate] polymerase subunit PhaC: NH8B_2463, NH8B_1486, NH8B_1804.
  Succinyl-CoA <=> Succinate. Succinyl-CoA + Acetate <=> Acetyl-CoA + Succinate (R10343, EC 2.8.3.18). Catalysed by succinyl-CoA:acetate CoA-transferase: ach (NH8B_3318).
  meso-2,3-Butanediol <=> (S)-Acetoin. meso-2,3-Butanediol + NAD+ <=> (S)-Acetoin + NADH + H+ (R10504, EC 1.1.1.-). Catalysed by (R,R)-butanediol dehydrogenase / meso-butanediol dehydrogenase / diacetyl reductase: NH8B_2455.

The pathway described above: Butanoate metabolism - Pseudogulbenkiania sp. NH8B
KEGG pathway pse00650
Class: Metabolism > Carbohydrate metabolism
